Glycine cleavage in Hyphobacterium CCMP332

Genome GCF_014323565.1 (Alphaproteobacteria); 5 of 5 orthologous groups present.

- GcvP1, Glycine cleavage system protein P (pyridoxal-binding), N-terminal domain (COG0403; EC 1.4.4.2): HXX25_RS07990 (WP_187165411.1, 449 aa)
  N(6)-[(R)-lipoyl]-L-lysyl-[glycine-cleavage complex H protein] + glycine + H(+) = N(6)-[(R)-S(8)-aminomethyldihydrolipoyl]-L-lysyl-[glycine-cleavage complex H protein] + CO2
- GcvP2, Glycine cleavage system protein P (pyridoxal-binding), C-terminal domain (COG1003; EC 1.4.4.2): HXX25_RS07985 (WP_187165410.1, 527 aa)
  N(6)-[(R)-lipoyl]-L-lysyl-[glycine-cleavage complex H protein] + glycine + H(+) = N(6)-[(R)-S(8)-aminomethyldihydrolipoyl]-L-lysyl-[glycine-cleavage complex H protein] + CO2
- GcvT, Glycine cleavage system protein T (aminomethyltransferase) (COG0404; EC 2.1.2.10): HXX25_RS08000 (WP_187165413.1, 364 aa)
  N(6)-[(R)-S(8)-aminomethyldihydrolipoyl]-L-lysyl-[protein] + (6S)-5,6,7,8-tetrahydrofolate = N(6)-[(R)-dihydrolipoyl]-L-lysyl-[protein] + (6R)-5,10-methylene-5,6,7,8-tetrahydrofolate + NH4(+)
- GcvH, Glycine cleavage system protein H (lipoate-binding) (COG0509): HXX25_RS07995 (WP_187165412.1, 121 aa)
- Lpd, Dihydrolipoyl dehydrogenase (COG1249; EC 1.8.1.4): HXX25_RS01480 (WP_187166774.1, 475 aa), HXX25_RS04675 (WP_187167348.1, 470 aa), HXX25_RS07155 (WP_187165260.1, 458 aa), HXX25_RS12830 (WP_187166289.1, 466 aa)
  N(6)-[(R)-dihydrolipoyl]-L-lysyl-[protein] + NAD(+) = N(6)-[(R)-lipoyl]-L-lysyl-[protein] + NADH + H(+)
